FMN biosynthesis in Croceicoccus marinus

Class: Cofactor biosynthesis. Proteins placed by automatic annotation (unreviewed entries).

Sub-pathway: FMN from riboflavin (ATP route)
Step 1 of 1: riboflavin kinase (EC 2.7.1.26); FAD synthase (EC 2.7.7.2). Genes: A9D14_13950 (A0A1Z1FFH6)
  riboflavin + ATP = FMN + ADP + H(+) [RHEA:14357]
  FMN + ATP + H(+) = FAD + diphosphate [RHEA:17237]
